# Vesicle trafficking > post-Golgi trafficking > clathrin coated vesicle (CCV) machinery > AP-4 vacuole cargo adaptor complex > medium subunit mu (AP4M)

Organism: Cucumis sativus L.
Source: MapMan bin assignment (PLAZA 5.0)

Genes assigned to this bin (1):
- CsaV3_3G045470

Identifier: 22.3.1.5.3
Parent bin: Vesicle trafficking > post-Golgi trafficking > clathrin coated vesicle (CCV) machinery > AP-4 vacuole cargo adaptor complex
